One subsystem of AGORA2 Lachnospiraceae nov ERR1022353, a genome-scale metabolic model of Lachnospiraceae nov ERR1022353, version 2.01: 7 reactions and 11 genes.
Reactions are grouped by the subsystem they have in other AGORA2 strains.

1. 3-Hydroxyphenylacetate,NADH:oxygen oxidoreductase (3-hydroxylating), EC 1.14.13.3
   3-Hydroxyphenylacetate + H+ + NADH + O2 => (3,4-dihydroxyphenyl)acetate + H2O + NAD+  (cytoplasm)
   Genes: ERR1022353.contigs.RAST.CDS.1795 or ERR1022353.contigs.RAST.CDS.1794

2. 4-hydroxyphenylacetate,nadh[c]:oxygen oxidoreductase (3-hydroxylating), EC 1.14.13.3
   4-hydroxyphenylacetate + H+ + NADH + O2 => (3,4-dihydroxyphenyl)acetate + H2O + NAD+  (cytoplasm)
   Genes: ERR1022353.contigs.RAST.CDS.1795 or ERR1022353.contigs.RAST.CDS.1794

3. 5 carboxymethyl 2 hydroxymuconate delta isomerase, EC 5.3.3.10
   5-Carboxymethyl-2-hydroxymuconate <=> 5-Carboxy-2-oxohept-3-enedioate  (cytoplasm)
   Genes: ERR1022353.contigs.RAST.CDS.3400

4. 2,4-dihydroxyhept-2-ene-1,7-dioic acid aldolase, EC 4.1.2.52
   2,4-Dihydroxyhept-2-enedioate => Pyruvate + Succinic semialdehyde  (cytoplasm)
   Genes: ERR1022353.contigs.RAST.CDS.1626

5. prephenate dehydrogenase, EC 1.3.1.12
   NAD+ + Prephenate => 3-(4-hydroxyphenyl)pyruvate + CO2 + NADH  (cytoplasm)
   Genes: ERR1022353.contigs.RAST.CDS.4329

6. Tyrosine Transaminase, EC 2.6.1.1, 2.6.1.5, 2.6.1.57, 2.6.1.9
   2-Oxoglutarate + L-tyrosine <=> 3-(4-hydroxyphenyl)pyruvate + L-glutamate  (cytoplasm)
   Genes: ERR1022353.contigs.RAST.CDS.5556 or ERR1022353.contigs.RAST.CDS.2070 or ERR1022353.contigs.RAST.CDS.713 or ERR1022353.contigs.RAST.CDS.2323 or ERR1022353.contigs.RAST.CDS.2092 or ERR1022353.contigs.RAST.CDS.2092 or (ERR1022353.contigs.RAST.CDS.2091 and unknown gene)

7. PrephenateNADP+ oxidoreductase(decarboxylating), EC 1.3.1.13
   NADP+ + Prephenate => 3-(4-hydroxyphenyl)pyruvate + CO2 + NADPH  (cytoplasm)
   Genes: ERR1022353.contigs.RAST.CDS.4329

Genes: ERR1022353.contigs.RAST.CDS.1795, ERR1022353.contigs.RAST.CDS.1794, ERR1022353.contigs.RAST.CDS.3400, ERR1022353.contigs.RAST.CDS.1626, ERR1022353.contigs.RAST.CDS.4329, ERR1022353.contigs.RAST.CDS.5556, ERR1022353.contigs.RAST.CDS.2070, ERR1022353.contigs.RAST.CDS.713, ERR1022353.contigs.RAST.CDS.2323, ERR1022353.contigs.RAST.CDS.2092, ERR1022353.contigs.RAST.CDS.2091

Subsystem: Tyrosine metabolism